A KEGG organism pathway
Organism: Campylobacter coli RM1875 (Prokaryotes > Bacteria > Campylobacterota > Campylobacter)
The steps and any description are KEGG's general ones. This genome's genes are matched to them by orthology.

Interactions and regulation (reference wiring, genes placed by orthology)
Orthophosphate is linked to the complex of YSQ_06215 [pstB] + YSQ_06220 [pstA] + YSQ_06225 [pstC] + YSQ_06230 [pstS] (relation type not given).
Tungstate is linked to the complex of YSQ_01210 [tupC] + YSQ_01205 [tupB] + YSQ_01200 [tupA] (relation type not given).
Capsular polysaccharide is linked to the complex of YSQ_01670 [kpsM] + YSQ_01675 [kpsT] + YSQ_01680 [kpsE] (relation type not given).
L-Aspartate/L-Glutamate/L-Glutamine is linked to the complex of YSQ_04620 [peb1A] + YSQ_04625 [peb1B]/YSQ_04630 [peb1B] + YSQ_04615 [peb1C] (relation type not given).
Fe3+ is linked to the complex of YSQ_09045 [afuC] + YSQ_09050 [afuB] + YSQ_09055 [afuA] (relation type not given).
Molybdate is linked to the complex of YSQ_08390 [modC] + YSQ_08385 [modB] + YSQ_08375 [modA] (relation type not given).
Lipoprotein is linked to the complex of YSQ_03085 [lolD] + YSQ_04950 [lolC_E_F] (relation type not given).
L-Arginine/L-Lysine/L-Histidine is linked to the complex of YSQ_05680 [artP] + YSQ_04715 [artQ] + YSQ_04710 [artR] (relation type not given).
Lipopolysaccharide is linked to the complex of YSQ_05990 [lptB] + YSQ_08325 [lptG] + YSQ_05275 [lptF] (relation type not given).
L-Valine/L-Leucine/L-Isoleucine is linked to the complex of livF + YSQ_03945 [livG] + YSQ_03940 [livM] + YSQ_03935 [livH] + YSQ_03925 [livK]/YSQ_03930 [livK] (relation type not given).
D-Methionine is linked to the complex of YSQ_05535 [metN] + YSQ_05540 [metI] + YSQ_02985 [metQ] group (YSQ_02985 [metQ], YSQ_05545 [metQ], YSQ_05550 [metQ], YSQ_05555 [metQ]) (relation type not given).
Phospholipid is linked to the complex of YSQ_00565 [mlaF] + YSQ_00570 [mlaE] + YSQ_01995 [mlaC] + YSQ_00560 [mlaD] (relation type not given).
Zinc cation is linked to the complex of YSQ_09185 [znuC] + YSQ_09190 [znuB] + YSQ_05120 [znuA]/YSQ_09180 [znuA] (relation type not given).

Genes
YSQ_01200: tungsten ABC transporter substrate-binding protein [K05772]
YSQ_01205: ABC transporter permease [K05773]
YSQ_01210: hypothetical protein [K06857; EC 7.3.2.6]
YSQ_08375: molybdate-binding protein [K02020]
YSQ_08385: molybdenum ABC transporter permease [K02018]
YSQ_08390: GTPase [K02017; EC 7.3.2.5]
YSQ_09055: iron deficiency-induced protein A [K02012]
YSQ_09050: iron ABC transporter permease [K02011]
YSQ_09045: iron ABC transporter ATP-binding protein [K02010; EC 7.2.2.7]
YSQ_01995: toluene tolerance protein [K07323]
YSQ_00560: ABC transporter substrate-binding protein [K02067]
YSQ_00570: ABC transporter permease [K02066]
YSQ_00565: sulfate ABC transporter ATP-binding protein [K02065]
YSQ_06230: phosphate-binding protein [K02040]
YSQ_06225: phosphate ABC transporter permease [K02037]
YSQ_06220: phosphate ABC transporter permease [K02038]
YSQ_06215: phosphate ABC transporter ATP-binding protein [K02036; EC 7.3.2.1]
YSQ_04620: amino acid ABC transporter substrate-binding protein [K10039]
YSQ_04625: amino acid ABC transporter permease [K10040]
YSQ_04630: amino acid ABC transporter permease [K10040]
YSQ_04615: ABC transporter ATP-binding protein [K10041; EC 7.4.2.1]
YSQ_05680: ABC transporter substrate-binding protein [K23059]
YSQ_04715: amino acid ABC transporter permease [K17077]
YSQ_04710: peptide ABC transporter ATP-binding protein [K23060; EC 7.4.2.1]
YSQ_03925: branched-chain amino acid ABC transporter substrate-binding protein [K01999]
YSQ_03930: branched-chain amino acid ABC transporter substrate-binding protein [K01999]
YSQ_03935: branched-chain amino acid ABC transporter permease [K01997]
YSQ_03940: branched-chain amino acid ABC transporter permease [K01998]
YSQ_03945: branched-chain amino acid ABC transporter ATP-binding protein [K01995]
livF (YSQ_03950): amino acid ABC transporter ATP-binding protein [K01996]
YSQ_02985: ABC transporter substrate-binding protein [K02073]
YSQ_05545: methionine ABC transporter substrate-binding protein [K02073]
YSQ_05550: ABC transporter substrate-binding protein [K02073]
YSQ_05555: ABC transporter substrate-binding protein [K02073]
YSQ_05540: methionine ABC transporter permease [K02072]
YSQ_05535: methionine ABC transporter ATP-binding protein [K02071]
YSQ_05120: ABC transporter substrate-binding protein [K09815]
YSQ_09180: ABC transporter substrate-binding protein [K09815]
YSQ_09190: membrane protein [K09816]
YSQ_09185: cation ABC transporter ATP-binding protein [K09817; EC 7.2.2.20]
YSQ_01680: capsule polysaccharide transporter [K10107]
YSQ_01670: capsule polysaccharide transporter [K09688]
YSQ_01675: ABC transporter ATP-binding protein [K09689; EC 7.6.2.12]
YSQ_04950: membrane protein [K09808]
YSQ_03085: ABC transporter ATP-binding protein [K09810; EC 7.6.2.-]
YSQ_05275: membrane protein [K07091]
YSQ_08325: membrane protein [K11720]
YSQ_05990: lipopolysaccharide ABC transporter ATP-binding protein [K06861; EC 7.5.2.5]
YSQ_06385: cell division protein FtsX [K09811]
YSQ_06390: ABC transporter ATP-binding protein [K09812]
YSQ_05385: ABC transporter permease [K11085; EC 7.5.2.6]
YSQ_06265: macrolide ABC transporter ATP-binding protein [K05685; EC 7.6.2.-]
YSQ_00960: multidrug ABC transporter ATP-binding protein [K06159]

This pathway is ABC transporters - Campylobacter coli RM1875.
KEGG pathway ccf02010
Class: Environmental Information Processing > Membrane transport

The ATP-binding cassette (ABC) transporters form one of the largest known protein families, and are widespread in bacteria, archaea, and eukaryotes. They couple ATP hydrolysis to active transport of a wide variety of substrates such as ions, sugars, lipids, sterols, peptides, proteins, and drugs. The structure of a prokaryotic ABC transporter usually consists of three components; typically two integral membrane proteins each having six transmembrane segments, two peripheral proteins that bind and hydrolyze ATP, and a periplasmic (or lipoprotein) substrate-binding protein. Many of the genes for the three components form operons as in fact observed in many bacterial and archaeal genomes. On the other hand, in a typical eukaryotic ABC transporter, the membrane spanning protein and the ATP-binding protein are fused, forming a multi-domain protein with the membrane-spanning domain (MSD) and the nucleotide-binding domain (NBD).
